KBase model GCF_000022885.2: Oxidative Phosphorylation
Organism: Edwardsiella ictaluri 93-146
19 reactions and 54 genes.
The model file names no subsystems; reactions are grouped by the subsystem or pathway that their identifiers have in BiGG, VMH, KEGG or MetaCyc, so a group may be only a fragment of its pathway.

1. hydrogenase (ubiquinone-8: 2 protons), EC 1.18.99.1
   2 H+ [cytosol] + H2 [cytosol] + Ubiquinone-8 [cytosol] -> 2 H+ [extracellular space] + Ubiquinol-8 [cytosol]
   Genes: (NT01EI_RS14915 and NT01EI_RS11545 and NT01EI_RS14910 and NT01EI_RS11530) or (NT01EI_RS12485 and NT01EI_RS14325 and NT01EI_RS14905 and NT01EI_RS14320 and NT01EI_RS14305 and NT01EI_RS14880 and NT01EI_RS14315 and NT01EI_RS14310)

2. succinate dehyrdogenase
   FADH2 + Ubiquinone-8 -> FAD + H+ + Ubiquinol-8  (cytosol)
   Genes: (NT01EI_RS12510 and NT01EI_RS01750 and NT01EI_RS12515 and NT01EI_RS01755) or NT01EI_RS12525 or NT01EI_RS12520

3. NAD(P) transhydrogenase, EC 1.6.1.1
   NADH [cytosol] + NADP [cytosol] + 2 H+ [extracellular space] <-> NAD [cytosol] + NADPH [cytosol] + 2 H+ [cytosol]
   Genes: (NT01EI_RS08565 and NT01EI_RS08570) or NT01EI_RS16870

4. formate dehydrogenase (quinone-8: 2 protons), EC 1.2.2.1
   Formate [cytosol] + 3 H+ [cytosol] + Ubiquinone-8 [cytosol] -> CO2 [cytosol] + 2 H+ [extracellular space] + Ubiquinol-8 [cytosol]
   Genes: NT01EI_RS16310 and NT01EI_RS16320 and NT01EI_RS14340 and NT01EI_RS16315 and NT01EI_RS14345 and NT01EI_RS16325

5. Trimethylamine N-oxide reductase (demethylmenaquinol 8)
   H+ [cytosol] + (CH3)3NO [cytosol] + 2-Demethylmenaquinol 8 [extracellular space] <-> H2O [cytosol] + (CH3)3N [cytosol] + 2-Demethylmenaquinone 8 [extracellular space]
   Genes: NT01EI_RS01325 or (NT01EI_RS11155 and NT01EI_RS01320) or NT01EI_RS11150

6. Trimethylamine N-oxide reductase (menaquinol 8)
   H+ + (CH3)3NO + Menaquinol 8 <-> H2O + (CH3)3N + Menaquinone 8  (cytosol)
   Genes: NT01EI_RS10760 and NT01EI_RS10755 and NT01EI_RS10765

7. Trimethylamine N-oxide reductase (demethylmenaquinol 8)
   H+ + (CH3)3NO + 2-Demethylmenaquinol 8 <-> H2O + (CH3)3N + 2-Demethylmenaquinone 8  (cytosol)
   Genes: NT01EI_RS10760 and NT01EI_RS10755 and NT01EI_RS10765

8. Trimethylamine N-oxide reductase (menaquinol 8)
   H+ [cytosol] + (CH3)3NO [cytosol] + Menaquinol 8 [extracellular space] <-> H2O [cytosol] + (CH3)3N [cytosol] + Menaquinone 8 [extracellular space]
   Genes: NT01EI_RS01325 or (NT01EI_RS11155 and NT01EI_RS01320) or NT01EI_RS11150

9. quinone reductase, EC 1.6.5.2, 1.6.5.3
   NADH + H+ + 2-Demethylmenaquinone 8 -> NAD + 2-Demethylmenaquinol 8  (cytosol)
   Genes: NT01EI_RS10180

10. Dimethyl sulfoxide reductase (Demethylmenaquinol 8)
   DMSO + 2-Demethylmenaquinol 8 <-> H2O + Methyl sulfide + 2-Demethylmenaquinone 8  (cytosol)
   Genes: NT01EI_RS10760 and NT01EI_RS10755 and NT01EI_RS10765

11. Dimethyl sulfoxide reductase (Menaquinol 8)
   DMSO + Menaquinol 8 <-> H2O + Methyl sulfide + Menaquinone 8  (cytosol)
   Genes: NT01EI_RS10760 and NT01EI_RS10755 and NT01EI_RS10765

12. NADH dehydrogenase (menaquinone-8 & 0 protons), EC 1.6.5.3
   NADH + H+ + Menaquinone 8 -> NAD + Menaquinol 8  (cytosol)
   Genes: NT01EI_RS10180

13. Nitrate reductase (Menaquinol-8)
   2 H+ [cytosol] + Nitrate [cytosol] + Menaquinol 8 [cytosol] <-> H2O [cytosol] + 2 H+ [extracellular space] + Nitrite [cytosol] + Menaquinone 8 [cytosol]
   Genes: (NT01EI_RS01120 and NT01EI_RS01130 and NT01EI_RS01135 and NT01EI_RS01125) or NT01EI_RS05410

14. glycerol-3-phosphate dehydrogenase (menaquinone-8), EC 1.1.99.5
   Glycerol-3-phosphate + Menaquinone 8 -> Glycerone-phosphate + Menaquinol 8  (cytosol)
   Genes: NT01EI_RS16165 or (NT01EI_RS15170 and NT01EI_RS15175)

15. cytochrome oxidase bd (menaquinol-8: 2 protons)
   0.5 O2 [cytosol] + 2 H+ [cytosol] + Menaquinol 8 [cytosol] -> H2O [cytosol] + 2 H+ [extracellular space] + Menaquinone 8 [cytosol]
   Genes: NT01EI_RS09680 or (NT01EI_RS14880 and NT01EI_RS12485) or NT01EI_RS09670 or (NT01EI_RS12480 and NT01EI_RS14875) or NT01EI_RS12525 or NT01EI_RS09665 or NT01EI_RS09675

16. Hydrogenase (menaquinone8: 2 protons), EC 1.18.99.1
   2 H+ [cytosol] + H2 [cytosol] + Menaquinone 8 [cytosol] -> 2 H+ [extracellular space] + Menaquinol 8 [cytosol]
   Genes: NT01EI_RS14915 and NT01EI_RS11545 and NT01EI_RS14910 and NT01EI_RS11530

17. Hydrogenase (Demethylmenaquinone-8: 2 protons), EC 1.18.99.1
   2 H+ [cytosol] + H2 [cytosol] + 2-Demethylmenaquinone 8 [cytosol] -> 2 H+ [extracellular space] + 2-Demethylmenaquinol 8 [cytosol]
   Genes: NT01EI_RS14915 and NT01EI_RS11545 and NT01EI_RS14910 and NT01EI_RS11530

18. Nitrate reductase (Ubiquinol-8), EC 1.7.99.4
   2 H+ [cytosol] + Nitrate [cytosol] + Ubiquinol-8 [cytosol] -> H2O [cytosol] + 2 H+ [extracellular space] + Nitrite [cytosol] + Ubiquinone-8 [cytosol]
   Genes: (NT01EI_RS01125 and NT01EI_RS01130 and NT01EI_RS01135 and NT01EI_RS01120) or NT01EI_RS05410 or (NT01EI_RS05430 and NT01EI_RS05425 and NT01EI_RS05420 and NT01EI_RS05415)

19. crotonobetainyl-CoA: carnitine CoA transferase
   crotonobetaine + Carnitinyl-CoA -> Carnitine + crotonobetainyl-CoA  (cytosol)
   Genes: NT01EI_RS12935